Organism: Mycetocola manganoxydans. Proteins placed by automatic annotation (unreviewed entries).

Sub-pathway: carbamoyl phosphate from L-arginine
Step 1 of 2: arginine deiminase (EC 3.5.3.6). Genes: arcA (D9V29_14065, A0A3L6ZKB2)
  L-arginine + H2O = L-citrulline + NH4(+) [RHEA:19597]

Pathway: L-arginine degradation via ADI pathway (amino-acid degradation) in Mycetocola manganoxydans.
